One subsystem of EMBL GEMs Rhodospirillum rubrum ATCC 11170, a genome-scale metabolic model of Rhodospirillum rubrum ATCC 11170: 8 reactions and 17 genes.
The model file names no subsystems; reactions are grouped by the subsystem or pathway that their identifiers have in BiGG, VMH, KEGG or MetaCyc, so a group may be only a fragment of its pathway.

reaction | equation | compartment | EC | gene rule | PMID
Alanine racemase | L-Alanine <-> D-Alanine | cytosol | 5.1.1.1 | YP_425501.1 | -
D-Amino acid dehydrogenase | D-Alanine + FAD + H2O -> FADH2 + Ammonium + Pyruvate | cytosol | 1.4.99.1 | YP_426633.1 | -
L-alanine transaminase | 2-Oxoglutarate + L-Alanine <-> L-Glutamate + Pyruvate | cytosol | 2.6.1.2 | YP_427498.1 | -
Aspartate transaminase | 2-Oxoglutarate + L-Aspartate <-> L-Glutamate + Oxaloacetate | cytosol | 2.6.1.1 | YP_425867.1 or YP_426223.1 or YP_426231.1 or YP_427097.1 or YP_427510.1 | -
E L-alanine-alpha-keto acid aminotransferase | L-Alanine + Oxaloacetate <-> L-Aspartate + Pyruvate | cytosol | 2.6.1.12 | YP_427097.1 | -
Asparagine synthase (glutamine-hydrolysing) | L-Aspartate + ATP + L-Glutamine + H2O -> AMP + L-Asparagine + L-Glutamate + H+ + Diphosphate | cytosol | 6.3.5.4 | YP_425322.1 or YP_425908.1 or YP_425943.1 or YP_426548.1 or YP_427076.1 or YP_428021.1 or YP_428203.1 | -
L-asparaginase | L-Asparagine + H2O -> L-Aspartate + Ammonium | cytosol | 3.5.1.38 | YP_428811.1 | -
L-aspartate oxidase | L-Aspartate + H2O + O2 -> Hydrogen peroxide + Ammonium + Oxaloacetate | cytosol | 1.4.3.2 | YP_426521.1 | -

Genes: YP_425501.1, YP_427498.1, YP_428811.1, YP_425322.1, YP_425908.1, YP_425943.1, YP_426548.1, YP_427076.1, YP_428021.1, YP_428203.1, YP_426521.1, YP_425867.1, YP_426223.1, YP_426231.1, YP_427097.1, YP_427510.1, YP_426633.1

Subsystem: Alanine and Aspartate Metabolism